Hyaluronan biosynthesis in Calyptomena viridis

Class: Glycan biosynthesis. Proteins placed by automatic annotation (unreviewed entries).

Member: hyaluronan synthase (EC 2.4.1.212). Genes: Has2 (CALVIR_R10615, A0A851CWT6)
  [hyaluronan](n) + UDP-N-acetyl-alpha-D-glucosamine = N-acetyl-beta-D-glucosaminyl-(1->4)-[hyaluronan](n) + UDP + H(+) [RHEA:20465]
  N-acetyl-beta-D-glucosaminyl-(1->4)-[hyaluronan](n) + UDP-alpha-D-glucuronate = [hyaluronan](n+1) + UDP + H(+) [RHEA:12528]
